A KEGG organism pathway
Organism: Parus major (Great Tit) (Eukaryotes > Animals > Birds > Passeriformes)
The steps and any description are KEGG's general ones. This genome's genes are matched to them by orthology.

Reaction sequence 1
1) 1-Phosphatidyl-D-myo-inositol => (GlcNAc)1 (Ino-P)1. UDP-N-acetyl-D-glucosamine + 1-Phosphatidyl-D-myo-inositol <=> UDP + G00143 (R05916, EC 2.4.1.198). Catalysed by phosphatidylinositol N-acetylglucosaminyltransferase subunit A: PIGA (107212111); phosphatidylinositol N-acetylglucosaminyltransferase subunit H: PIGH (107206027); phosphatidylinositol N-acetylglucosaminyltransferase subunit C: PIGC (107208130); phosphatidylinositol N-acetylglucosaminyltransferase subunit Q: PIGQ (107211177); phosphatidylinositol N-acetylglucosaminyltransferase subunit P: PIGP (107213235); dolichol phosphate-mannose biosynthesis regulatory protein: DPM2 (107211895); phosphatidylinositol N-acetylglucosaminyltransferase subunit Y: PIGY (107203467).
2) (GlcNAc)1 (Ino-P)1 => (GlcN)1 (Ino-P)1. G00143 + H2O <=> G00144 + Acetate (R05917, EC 3.5.1.89). Catalysed by N-acetylglucosaminylphosphatidylinositol deacetylase: PIGL (107212778).
3) (GlcN)1 (Ino-P)1 => (GlcN)1 (Ino(acyl)-P)1. G00144 + Palmitoyl-CoA <=> G00145 + CoA (R05918, EC 2.3.-.-). Catalysed by glucosaminylphosphatidylinositol acyltransferase: PIGW (107212877).
4) (GlcN)1 (Ino(acyl)-P)1 => (GlcN)1 (Ino(acyl)-P)1 (Man)1. Dolichyl phosphate D-mannose + G00145 <=> Dolichyl phosphate + G00146 (R05919, EC 2.4.1.-). Catalysed by GPI mannosyltransferase 1 subunit M: PIGM (107202592); GPI mannosyltransferase 1 subunit X: PIGX (107208515).
5) (GlcN)1 (Ino(acyl)-P)1 (Man)1 <=> (GlcN)1 (Ino(acyl)-P)1 (Man)2. G00146 + Dolichyl phosphate D-mannose <=> G13128 + Dolichyl phosphate (R12350, EC 2.4.1.-). Catalysed by GPI mannosyltransferase 2: PIGV (107213994).
6) (GlcN)1 (Ino(acyl)-P)1 (Man)2 <=> (GlcN)1 (Ino(acyl)-P)1 (Man)2 (EtN)1 (P)1. G13128 + Phosphatidylethanolamine <=> G00148 + 1,2-Diacyl-sn-glycerol (R12351, EC 2.7.-.-). Catalysed by GPI ethanolamine phosphate transferase 1: PIGN (107200238).
7) (GlcN)1 (Ino(acyl)-P)1 (Man)2 (EtN)1 (P)1 => (GlcN)1 (Ino(acyl)-P)1 (Man)3 (EtN)1 (P)1. Dolichyl phosphate D-mannose + G00148 <=> Dolichyl phosphate + G00149 (R05922, EC 2.4.1.-). Catalysed by GPI mannosyltransferase 3: PIGB (107209404).
8) (GlcN)1 (Ino(acyl)-P)1 (Man)3 (EtN)1 (P)1 => (GlcN)1 (Ino(acyl)-P)1 (Man)3 (EtN)2 (P)2. Phosphatidylethanolamine + G00149 <=> 1,2-Diacyl-sn-glycerol + G13044 (R08107, EC 2.7.-.-). Catalysed by GPI ethanolamine phosphate transferase 2/3 subunit F: PIGF (107201659); GPI ethanolamine phosphate transferase 3 subunit O: PIGO (107216103).
9) (GlcN)1 (Ino(acyl)-P)1 (Man)3 (EtN)2 (P)2 => (GlcN)1 (Ino(acyl)-P)1 (Man)3 (EtN)3 (P)3. Phosphatidylethanolamine + G13044 <=> 1,2-Diacyl-sn-glycerol + G13152 (R12702, EC 2.7.-.-). Catalysed by GPI ethanolamine phosphate transferase 2/3 subunit F: PIGF; ethanolamine phosphate transferase 2 subunit G: PIGG (107216308).

Reaction sequence 2 (genes listed for only part of it)
1) C22970 => C22971. C22970 + H2O <=> C22971 + Hexadecanoic acid (R13398, EC 3.-.-.-). Catalysed by GPI inositol-deacylase: PGAP1 (107207380).
2) C22971 => C22963. C22971 + H2O <=> C22963 + Ethanolamine phosphate (R13399, EC 3.1.-.-). Catalysed by ethanolamine phosphate phosphodiesterase: MPPE1 (107199750).
3) C22963 => C22964. Reaction R13394. No gene is listed for this step.
4) C22964 => C22965. C22964 + Stearoyl-CoA <=> C22965 + CoA (R13396, EC 2.3.1.-). Catalysed by post-GPI attachment to proteins factor 2: PGAP2 (107199765).

Further reactions
- (GlcN)1 (Ino-P)1 => 6-(alpha-D-glucosaminyl)-1D-myo-inositol. G00144 + H2O <=> 6-(alpha-D-glucosaminyl)-1D-myo-inositol + Phosphatidate (R06623, EC 3.1.4.50). Catalysed by glycosylphosphatidylinositol phospholipase D: GPLD1 (107200258).
- Dolichyl phosphate D-mannose + (GlcN)1 (Ino(acyl)-P)1 (Man)3 (EtN)1 (P)1 => (GlcN)1 (Ino(acyl)-P)1 (Man)4 (EtN)1 (P)1. Dolichyl phosphate D-mannose + G00149 <=> Dolichyl phosphate + G00140 (R07129, EC 2.4.1.-). Catalysed by GPI mannosyltransferase 4: PIGZ (107208539).
- (GlcN)1 (Ino(acyl)-P)1 (Man)4 (EtN)1 (P)1 + Phosphatidylethanolamine => (GlcN)1 (Ino(acyl)-P)1 (Man)4 (EtN)2 (P)2. Phosphatidylethanolamine + G00140 <=> 1,2-Diacyl-sn-glycerol + G00141 (R05923, EC 2.7.-.-). Catalysed by GPI ethanolamine phosphate transferase 2/3 subunit F: PIGF; GPI ethanolamine phosphate transferase 3 subunit O: PIGO.
- (GlcN)1 (Ino(acyl)-P)1 (Man)4 (EtN)2 (P)2 + Phosphatidylethanolamine => (GlcN)1 (Ino(acyl)-P)1 (Man)4 (EtN)3 (P)3. Phosphatidylethanolamine + G00141 <=> 1,2-Diacyl-sn-glycerol + G00151 (R05924, EC 2.7.-.-). Catalysed by GPI ethanolamine phosphate transferase 2/3 subunit F: PIGF; ethanolamine phosphate transferase 2 subunit G: PIGG.
- C22972 => Hexadecanoic acid + C22966. C22972 + H2O <=> C22966 + Hexadecanoic acid (R12687, EC 3.-.-.-). Catalysed by GPI inositol-deacylase: PGAP1.

Other genes on the map
- PIGK (107207998): GPI-anchor transamidase isoform X1 [K05290]
- PIGS (107213008): GPI transamidase component PIG-S [K05291]
- PIGT (107213276): GPI transamidase component PIG-T isoform X1 [K05292]
- PIGU (107213409): phosphatidylinositol glycan anchor biosynthesis class U protein isoform X1 [K05293]

This pathway is Glycosylphosphatidylinositol (GPI)-anchor biosynthesis - Parus major (Great Tit).
KEGG pathway pmaj00563
Class: Metabolism > Glycan biosynthesis and metabolism

Modules complete in this genome
- GPI-anchor biosynthesis, core oligosaccharide (M00065)
